Osmoregulated periplasmic glucan (OPG) biosynthesis in Acetomicrobium thermoterrenum DSM 13490

Class: Glycan metabolism. Proteins placed by automatic annotation (unreviewed entries).

Other members. Genes: SAMN03080603_00639 (A0A1H3EMU9)
